Lipopolysaccharide biosynthesis in Fusobacterium necrogenes NCTC10723
Subsystem of AGORA2 Fusobacterium necrogenes NCTC10723, a genome-scale metabolic model of Fusobacterium necrogenes NCTC10723, version 2.01. It holds 30 reactions and 16 genes.

reaction | equation | compartment | EC | gene rule | PMID
KDOPSr: 3-deoxy-D-manno-octulosonic-acid 8-phosphate synthease, reversible | D-Arabinose 5-phosphate + H2O + Phosphoenolpyruvate ⇌ 3-Deoxy-D-manno-octulosonate 8-phosphate + phosphate | cytosol | 2.5.1.55 | Fusobacterium_necrogenes_NCTC10723__.RAST.CDS.221 | -
KDOPP: 3-deoxy-manno-octulosonate-8-phosphatase | H2O + 3-Deoxy-D-manno-octulosonate 8-phosphate → 3-Deoxy-D-manno-2-octulosonate + phosphate | cytosol | 3.1.3.45 | Fusobacterium_necrogenes_NCTC10723__.RAST.CDS.1047 | -
KDOCT2: 3-deoxy-manno-octulosonate cytidylyltransferase | CTP + 3-Deoxy-D-manno-2-octulosonate → CMP-3-deoxy-D-manno-octulosonate + Diphosphate | cytosol | 2.7.7.38 | Fusobacterium_necrogenes_NCTC10723__.RAST.CDS.1111 | -
CDOSKT: 3-deoxy-D-manno-octulosonic acid transferase | CMP-3-deoxy-D-manno-octulosonate + KDO-lipid IV(A) ⇌ CMP + H+ + KDO(2)-lipid IV(A) | cytosol | 2.4.99.13 | Fusobacterium_necrogenes_NCTC10723__.RAST.CDS.1346 | -
EDTXS1: Endotoxin Synthesis (lauroyl transferase) | Dodecanoyl-ACP (n-C12:0ACP) + KDO(2)-lipid IV(A) → acyl carrier protein + KDO(2)-lipid IV(A) with laurate | cytosol | 2.3.1.- | Fusobacterium_necrogenes_NCTC10723__.RAST.CDS.1008 | -
EDTXS2: Endotoxin Synthesis (myristoyl transferase) | KDO(2)-lipid IV(A) with laurate + Myristoyl-ACP (n-C14:0ACP) → acyl carrier protein + KDO(2)-lipid (A) | cytosol | 2.3.1.- | - | -
HEPT1: heptosyltransferase I (LPS core synthesis) | ADP-L-glycero-D-manno-heptose + KDO(2)-lipid (A) → ADP + H+ + heptosyl-kdo2-lipidA | cytosol | 2.4.1.- | - | -
HEPT2: heptosyltransferase II (LPS core synthesis) | ADP-L-glycero-D-manno-heptose + heptosyl-kdo2-lipidA → ADP + H+ + heptosyl-heptosyl-kdo2-lipidA | cytosol | 2.4.1.- | Fusobacterium_necrogenes_NCTC10723__.RAST.CDS.1680 or Fusobacterium_necrogenes_NCTC10723__.RAST.CDS.1683 or Fusobacterium_necrogenes_NCTC10723__.RAST.CDS.1681 | -
HEPK1: LPS heptose kinase I (LPS core synthesis) | ATP + heptosyl-heptosyl-kdo2-lipidA → ADP + H+ + phospho-heptosyl-heptosyl-kdo2-lipidA | cytosol | 2.7.1.166 | - | -
HEPT3: heptosyltransferase III (LPS core synthesis) | ADP-L-glycero-D-manno-heptose + phospho-heptosyl-heptosyl-kdo2-lipidA → ADP + H+ + heptosyl-phospho-heptosyl-heptosyl-kdo2-lipidA | cytosol | 2.4.1.- | - | -
HEPK2: LPS heptose kinase II (LPS core synthesis) | ATP + heptosyl-phospho-heptosyl-heptosyl-kdo2-lipidA → ADP + H+ + phospho-heptosyl-phospho-heptosyl-heptosyl-kdo2-lipidA | cytosol | 2.7.1.167 | Fusobacterium_necrogenes_NCTC10723__.RAST.CDS.1189 or Fusobacterium_necrogenes_NCTC10723__.RAST.CDS.1682 | -
MOAT3C: 3-deoxy-D-manno-octulosonic acid transferase III (LPS core biosynthesis) | CMP-3-deoxy-D-manno-octulosonate + phospho-heptosyl-phospho-heptosyl-heptosyl-kdo2-lipidA → CMP + H+ + kdo-phospho-heptosyl-phospho-heptosyl-heptosyl-kdo2-lipidA | cytosol | 2.4.99.12 | - | -
RHAT1: rhamnosyltransferase I (LPS core biosynthesis) | dTDP-L-rhamnose + kdo-phospho-heptosyl-phospho-heptosyl-heptosyl-kdo2-lipidA → dTDP + H+ + inner core oligosaccharide lipid A (E coli) | cytosol | 2.4.1.- | - | -
GLCTR1: glucosyltransferase I (LPS core synthesis) | inner core oligosaccharide lipid A (E coli) + UDPglucose → glucosyl-inner core oligosaccharide lipid A + H+ + UDP | cytosol | 2.4.1.- | - | -
GALT1: galactosyltransferase I (LPS core synthesis) | glucosyl-inner core oligosaccharide lipid A + UDPglucose → galactosyl-glucosyl-inner core oligosaccharide lipid A + H+ + UDP | cytosol | 2.4.1.- | - | -
GLCTR2: glucosyltransferase II (LPS core synthesis) | galactosyl-glucosyl-inner core oligosaccharide lipid A + UDPglucose → glucosyl-galactosyl-glucosyl-inner core oligosaccharide lipid A + H+ + UDP | cytosol | 2.4.1.- | - | -
GLCTR3: glucosyltransferase III (LPS core synthesis) | glucosyl-galactosyl-glucosyl-inner core oligosaccharide lipid A + UDPglucose → glucosyl-glucosyl-galactosyl-glucosyl-inner core oligosaccharide lipid A + H+ + UDP | cytosol | 2.4.1.- | - | -
HEPT4: heptosyltransferase IV (LPS core synthesis) | ADP-L-glycero-D-manno-heptose + glucosyl-glucosyl-galactosyl-glucosyl-inner core oligosaccharide lipid A → ADP + core oligosaccharide lipid A + H+ | cytosol | 2.4.1.56 | - | -
MOAT: 3-deoxy-D-manno-octulosonic acid transferase | CMP-3-deoxy-D-manno-octulosonate + 2,3,23-Tetrakis(beta-hydroxymyristoyl)-D-glucosaminyl-1,6-beta-D-glucosamine 1,4-bisphosphate → CMP + H+ + KDO-lipid IV(A) | cytosol | 2.4.99.12 | Fusobacterium_necrogenes_NCTC10723__.RAST.CDS.1346 | -
S7PIr: sedoheptulose 7-phosphate isomerase (reversible) | Sedoheptulose 7-phosphate ⇌ D-Glycero-D-manno-heptose 7-phosphate | cytosol | 5.3.1.- | - | -
GMHEPK: D-glycero-D-manno-heptose 7-phosphate kinase | ATP + D-Glycero-D-manno-heptose 7-phosphate → ADP + D-Glycero-D-manno-heptose 1,7-bisphosphate + H+ | cytosol | 2.7.1.167, 2.7.7.70 | - | -
GMHEPPA: D-glycero-D-manno-heptose 1,7-bisphosphate phosphatase | D-Glycero-D-manno-heptose 1,7-bisphosphate + H2O → D-Glycero-D-manno-heptose 1-phosphate + phosphate | cytosol | 3.1.3.82, 3.1.3.83 | Fusobacterium_necrogenes_NCTC10723__.RAST.CDS.1565 | -
GMHEPAT: D-glycero-D-manno-hepose 1-phosphate adenyltransferase | ATP + D-Glycero-D-manno-heptose 1-phosphate + H+ → ADP-D-glycero-D-manno-heptose + Diphosphate | cytosol | 2.7.1.167, 2.7.7.70 | - | -
AGMHE: ADP-D-glycero-D-manno-heptose epimerase | ADP-D-glycero-D-manno-heptose → ADP-L-glycero-D-manno-heptose | cytosol | 5.1.3.20 | Fusobacterium_necrogenes_NCTC10723__.RAST.CDS.1214 | -
TDPDRRr: dTDP-4-dehydrorhamnose reductase, reversible | dTDP-4-dehydro-6-deoxy-L-mannose(2-) + H+ + NADPH ⇌ dTDP-L-rhamnose + NADP+ | cytosol | 1.1.1.133 | - | -
UHGADA: UDP-3-O-acetylglucosamine deacetylase | H2O + UDP-3-O-(3-hydroxytetradecanoyl)-N-acetylglucosamine → Acetate + UDP-3-O-(3-hydroxytetradecanoyl)-D-glucosamine | cytosol | 3.5.1.108 | Fusobacterium_necrogenes_NCTC10723__.RAST.CDS.1082 | -
U23GAAT: UDP-3-O-(3-hydroxymyristoyl)glucosamine acyltransferase | (R)-3-Hydroxytetradecanoyl-[acyl-carrier protein] + UDP-3-O-(3-hydroxytetradecanoyl)-D-glucosamine → acyl carrier protein + H+ + UDP-2,3-bis(3-hydroxytetradecanoyl)glucosamine | cytosol | 2.3.1.191 | Fusobacterium_necrogenes_NCTC10723__.RAST.CDS.624 | -
LPADSS: Lipid A disaccaride synthase | 2,3-Bis(3-hydroxytetradecanoyl)-beta-D-glucosaminyl 1-phosphate + UDP-2,3-bis(3-hydroxytetradecanoyl)glucosamine → H+ + Lipid A Disaccharide + UDP | cytosol | 2.4.1.182 | Fusobacterium_necrogenes_NCTC10723__.RAST.CDS.1078 | -
TDSK: Tetraacyldisaccharide 4kinase | ATP + Lipid A Disaccharide → ADP + H+ + 2,3,23-Tetrakis(beta-hydroxymyristoyl)-D-glucosaminyl-1,6-beta-D-glucosamine 1,4-bisphosphate | cytosol | 2.7.1.130 | Fusobacterium_necrogenes_NCTC10723__.RAST.CDS.428 | -
USHD: UDP-sugar hydrolase | H2O + UDP-2,3-bis(3-hydroxytetradecanoyl)glucosamine → 2 H+ + 2,3-Bis(3-hydroxytetradecanoyl)-beta-D-glucosaminyl 1-phosphate + UMP | cytosol | 3.6.1.45 | - | -

Genes: Fusobacterium_necrogenes_NCTC10723__.RAST.CDS.1214, Fusobacterium_necrogenes_NCTC10723__.RAST.CDS.1346, Fusobacterium_necrogenes_NCTC10723__.RAST.CDS.1008, Fusobacterium_necrogenes_NCTC10723__.RAST.CDS.1565, Fusobacterium_necrogenes_NCTC10723__.RAST.CDS.1189, Fusobacterium_necrogenes_NCTC10723__.RAST.CDS.1682, Fusobacterium_necrogenes_NCTC10723__.RAST.CDS.1680, Fusobacterium_necrogenes_NCTC10723__.RAST.CDS.1683, Fusobacterium_necrogenes_NCTC10723__.RAST.CDS.1681, Fusobacterium_necrogenes_NCTC10723__.RAST.CDS.1111, Fusobacterium_necrogenes_NCTC10723__.RAST.CDS.1047, Fusobacterium_necrogenes_NCTC10723__.RAST.CDS.221, Fusobacterium_necrogenes_NCTC10723__.RAST.CDS.1078, Fusobacterium_necrogenes_NCTC10723__.RAST.CDS.428, Fusobacterium_necrogenes_NCTC10723__.RAST.CDS.624, Fusobacterium_necrogenes_NCTC10723__.RAST.CDS.1082